# Pantothenate and CoA biosynthesis - Peptoclostridium acidaminophilum
KEGG pathway eac00770
Organism: Peptoclostridium acidaminophilum (Prokaryotes > Bacteria > Clostridia > Peptoclostridium)
Derived from the reference map by orthology, which does not show that the pathway is active here.
Class: Metabolism > Metabolism of cofactors and vitamins

Coenzyme A biosynthesis, pantothenate => CoA (module M00120, complete in this genome)
Step 1: Pantothenate => D-4'-Phosphopantothenate. ATP + Pantothenate <=> ADP + D-4'-Phosphopantothenate (R03018, EC 2.7.1.33). Catalysed by type III pantothenate kinase: coaX (EAL2_c17920).
Step 2: D-4'-Phosphopantothenate => (R)-4'-Phosphopantothenoyl-L-cysteine. CTP + D-4'-Phosphopantothenate + L-Cysteine <=> CMP + Diphosphate + (R)-4'-Phosphopantothenoyl-L-cysteine (R04231, EC 6.3.2.5). Catalysed by phosphopantothenoylcysteine decarboxylase / phosphopantothenate---cysteine ligase: coaBC (EAL2_c14760).
Step 3: (R)-4'-Phosphopantothenoyl-L-cysteine => Pantetheine 4'-phosphate. (R)-4'-Phosphopantothenoyl-L-cysteine <=> Pantetheine 4'-phosphate + CO2 (R03269, EC 4.1.1.36). Catalysed by phosphopantothenoylcysteine decarboxylase / phosphopantothenate---cysteine ligase: coaBC.
Step 4: Pantetheine 4'-phosphate <=> Dephospho-CoA. ATP + Pantetheine 4'-phosphate <=> Diphosphate + Dephospho-CoA (R03035, EC 2.7.7.3). Catalysed by pantetheine-phosphate adenylyltransferase: coaD (EAL2_c14570).
Step 5: Dephospho-CoA => CoA. ATP + Dephospho-CoA <=> ADP + CoA (R00130, EC 2.7.1.24). Catalysed by dephospho-CoA kinase: coaE (EAL2_c11360).

Pantothenate biosynthesis, valine/L-aspartate => pantothenate (module M00119, partly present)
Step 1: L-Valine <=> 3-Methyl-2-oxobutanoic acid. L-Valine + 2-Oxoglutarate <=> 3-Methyl-2-oxobutanoic acid + L-Glutamate (R01214, EC 2.6.1.42). Catalysed by branched-chain amino acid aminotransferase: ilvE3 (EAL2_c15630), ilvE1 (EAL2_c10180).
Step 2: 3-Methyl-2-oxobutanoic acid => 2-Dehydropantoate. 5,10-Methylenetetrahydrofolate + 3-Methyl-2-oxobutanoic acid + H2O <=> Tetrahydrofolate + 2-Dehydropantoate (R01226, EC 2.1.2.11). Catalysed by 3-methyl-2-oxobutanoate hydroxymethyltransferase: panB (EAL2_c10130).
Step 3: 2-Dehydropantoate <=> (R)-Pantoate. Reaction R02472. No gene is listed for this step.
Step 4: New starting compound: L-Aspartate => beta-Alanine. L-Aspartate <=> beta-Alanine + CO2 (R00489, EC 4.1.1.11). Catalysed by aspartate 1-decarboxylase: panD (EAL2_c10150).
Step 5: (R)-Pantoate + beta-Alanine => Pantothenate. ATP + (R)-Pantoate + beta-Alanine <=> AMP + Diphosphate + Pantothenate (R02473, EC 6.3.2.1). Catalysed by pantoate--beta-alanine ligase: panC (EAL2_c10140).

Further reactions
  CoA + Apo-[acyl-carrier protein] => Acyl-carrier protein + Adenosine 3',5'-bisphosphate. CoA + Apo-[acyl-carrier protein] <=> Adenosine 3',5'-bisphosphate + Acyl-carrier protein (R01625, EC 2.7.8.7). Catalysed by holo-[acyl-carrier protein] synthase: acpS (EAL2_c03950).
  Pyruvate => (S)-2-Acetolactate. (S)-2-Acetolactate + CO2 <=> 2 Pyruvate (R00226, EC 2.2.1.6). Catalysed by acetolactate synthase I/II/III large subunit: ilvB1 (EAL2_c00860), ilvB2 (EAL2_c09340), ilvB (EAL2_808p00600); acetolactate synthase I/III small subunit: ilvH (EAL2_808p00610).
  (S)-2-Acetolactate => (R)-2,3-Dihydroxy-3-methylbutanoate. (R)-2,3-Dihydroxy-3-methylbutanoate + NADP+ <=> (S)-2-Acetolactate + NADPH + H+ (R04439, EC 1.1.1.86). Catalysed by ketol-acid reductoisomerase: ilvC1 (EAL2_c00850), ilvC2 (EAL2_c09320).
  (R)-2,3-Dihydroxy-3-methylbutanoate => 3-Methyl-2-oxobutanoic acid. (R)-2,3-Dihydroxy-3-methylbutanoate <=> 3-Methyl-2-oxobutanoic acid + H2O (R04441, EC 4.2.1.9). Catalysed by dihydroxy-acid dehydratase: ilvD (EAL2_c09330).
  5,6-Dihydrouracil => 3-Ureidopropionate. 5,6-Dihydrouracil + H2O <=> 3-Ureidopropionate (R02269, EC 3.5.2.2). Catalysed by dihydropyrimidinase: EAL2_c19180.
  Pantetheine => Pantetheine 4'-phosphate. ATP + Pantetheine <=> ADP + Pantetheine 4'-phosphate (R02971, EC 2.7.1.33). Catalysed by type III pantothenate kinase: coaX.
  N-((R)-Pantothenoyl)-L-cysteine => (R)-4'-Phosphopantothenoyl-L-cysteine. ATP + N-((R)-Pantothenoyl)-L-cysteine <=> ADP + (R)-4'-Phosphopantothenoyl-L-cysteine (R04391, EC 2.7.1.33). Catalysed by type III pantothenate kinase: coaX.

Modules complete in this genome
  Valine/isoleucine biosynthesis, pyruvate => valine / 2-oxobutanoate => isoleucine (M00019)
  Coenzyme A biosynthesis, pantothenate => CoA (M00120)
